MapMan bin: Chromatin organisation > post-translational histone modification > histone lysine methylation > JmjC group histone demethylase activities > histone demethylase (PKDM9)
Species: Zea mays
Database: MapMan bin assignment (PLAZA 5.0)
Identifier: 12.3.3.8.6
Parent bin: Chromatin organisation > post-translational histone modification > histone lysine methylation > JmjC group histone demethylase activities

Genes assigned to this bin (3):
- LOC100381553 (uncharacterized LOC100381553)
- LOC103636385 (lysine-specific demethylase JMJ705)
- LOC103640927 (lysine-specific demethylase JMJ705)
